Organism: Amblyomma triste. Proteins placed by automatic annotation (unreviewed entries).

Member: glycine hydroxymethyltransferase (EC 2.1.2.1). Genes: A0A023GLP7
  (6R)-5,10-methylene-5,6,7,8-tetrahydrofolate + glycine + H2O = (6S)-5,6,7,8-tetrahydrofolate + L-serine [RHEA:15481]
Other members. Genes: A0A023GE25

Pathway: tetrahydrofolate interconversion (one-carbon metabolism) in Amblyomma triste.
